Organism: Bacteroides sp. 1_1_14
Category: Metabolite Pathway / Metabolic
Propagated by homology from SMP0001033

## Reactions among these elements
1. Butyryl-CoA + an oxidized electron-transfer flavoprotein  + Hydrogen Ion => Crotonoyl-CoA + Reduced electron-transfer flavoprotein

## Proteins
3-oxoacyl-[acyl-carrier-protein] synthase 2; Uncharacterized protein

## Genes in the diagram
menB, HMPREF9007_02839, HMPREF9007_03897, HMPREF9007_02040

## Compounds and other labels in the diagram
3-Hydroxybutyryl-CoA; Acetoacetyl-CoA; Acetyl-CoA; Adenosine monophosphate; Adenosine triphosphate; an oxidized electron-transfer flavoprotein ; Butyric acid; Butyryl-CoA; Coenzyme A; Crotonoyl-CoA; Hydrogen Ion; NAD; NADH; Protein; Reduced electron-transfer flavoprotein; Water

## Description
Fatty acid oxidation is also known as beta-oxidation. Fatty acids are an important energy source because they are anhydrous and can be reduced. Fatty acids are good sources of energy as they yield more energy than carbohydrates. The fatty acid oxidation pathway degrades fatty acids into acetyl-CoA under anaerobic and aerobic conditions. Enzymes of this pathway can process short and long chain fatty acids. The first step in the pathway is the conversion of acyl-CoA to enoyl-CoA. The pathway continues in a cycle, each turn removing two carbon atoms from the input acyl-CoA to produce acetyl-CoA. Each turn also produces NADH.

Pathway: Fatty Acid Oxidation (Butanoate) (SMP0372916)